L-arabinose degradation via L-ribulose in Schumannella luteola

Class: Carbohydrate degradation. Proteins placed by automatic annotation (unreviewed entries).

Sub-pathway: D-xylulose 5-phosphate from L-arabinose (bacterial route)
Step 1 of 3: L-arabinose isomerase (EC 5.3.1.4). Genes: araA (BJ979_000772, A0A852Y5D2)
  beta-L-arabinopyranose = L-ribulose [RHEA:14821]
Step 2 of 3: ribulokinase (EC 2.7.1.16). Genes: araB (BJ979_000281, A0A852YKC6)
  L-ribulose + ATP = L-ribulose 5-phosphate + ADP + H(+) [RHEA:22072]
  D-ribulose + ATP = D-ribulose 5-phosphate + ADP + H(+) [RHEA:17601]
